Generation of precursor metabolites and energy

Organism: Avena sativa
Source: Plant Reactome R-ASA-2961031; GO: generation of precursor metabolites and energy (GO:0006091)

Inferred computationally, by protein orthology, from the curated rice pathway; names of forms and residue numbers follow that pathway's proteins.

Parent pathway: Metabolism and regulation
Sub-pathways:
- Mitochondrial pyruvate metabolism
- TCA cycle (plant)

Participating genes (sub-pathways included) (57): AVESA.00001b.r3.1Ag0000673, AVESA.00001b.r3.1Ag0000674, AVESA.00001b.r3.1Ag0002107, AVESA.00001b.r3.1Ag0003609, AVESA.00001b.r3.1Cg0001300, AVESA.00001b.r3.1Dg0000647, AVESA.00001b.r3.1Dg0000648, AVESA.00001b.r3.1Dg0002120, AVESA.00001b.r3.1Dg0003418, AVESA.00001b.r3.2Ag0000727, AVESA.00001b.r3.2Ag0001397, AVESA.00001b.r3.2Cg0000463, AVESA.00001b.r3.2Cg0000778, AVESA.00001b.r3.2Cg0001409, AVESA.00001b.r3.2Cg0002113, AVESA.00001b.r3.2Dg0001149, AVESA.00001b.r3.2Dg0001307, AVESA.00001b.r3.2Dg0002436, AVESA.00001b.r3.2Dg0002751, AVESA.00001b.r3.2Dg0002806, AVESA.00001b.r3.2Dg0003280, AVESA.00001b.r3.3Ag0001279, AVESA.00001b.r3.3Ag0001720, AVESA.00001b.r3.3Cg0000801, AVESA.00001b.r3.3Dg0000856, AVESA.00001b.r3.3Dg0001276, AVESA.00001b.r3.4Ag0002437, AVESA.00001b.r3.4Ag0003516, AVESA.00001b.r3.4Cg0000095, AVESA.00001b.r3.4Cg0000389, AVESA.00001b.r3.4Cg0001075, AVESA.00001b.r3.4Cg0003010, AVESA.00001b.r3.4Dg0003051, AVESA.00001b.r3.4Dg0003639, AVESA.00001b.r3.5Ag0000716, AVESA.00001b.r3.5Dg0000325, AVESA.00001b.r3.5Dg0002911, AVESA.00001b.r3.5Dg0003219, AVESA.00001b.r3.6Ag0000266, AVESA.00001b.r3.6Ag0000661, AVESA.00001b.r3.6Ag0001407, AVESA.00001b.r3.6Ag0001517, AVESA.00001b.r3.6Ag0002316, AVESA.00001b.r3.6Ag0002820, AVESA.00001b.r3.6Ag0003133, AVESA.00001b.r3.6Cg0002037, AVESA.00001b.r3.6Cg0002537, AVESA.00001b.r3.6Cg0003412, AVESA.00001b.r3.6Cg0003535, AVESA.00001b.r3.6Dg0000354, AVESA.00001b.r3.6Dg0001091, AVESA.00001b.r3.6Dg0001210, AVESA.00001b.r3.7Ag0002453, AVESA.00001b.r3.7Ag0002663, AVESA.00001b.r3.7Cg0002081, AVESA.00001b.r3.7Dg0001509, AVESA.00001b.r3.7Dg0001666